Organism: Methanothrix harundinacea 6Ac. Proteins placed by automatic annotation (unreviewed entries).

Sub-pathway: L-histidine from 5-phospho-alpha-D-ribose 1-diphosphate
Step 1 of 9: ATP phosphoribosyltransferase (EC 2.4.2.17). Genes: hisG (Mhar_0874, G7WLE2)
  1-(5-phospho-beta-D-ribosyl)-ATP + diphosphate = 5-phospho-alpha-D-ribose 1-diphosphate + ATP [RHEA:18473]
Step 3 of 9: phosphoribosyl-AMP cyclohydrolase (EC 3.5.4.19). Genes: hisI (Mhar_0283, G7WLS8)
  1-(5-phospho-beta-D-ribosyl)-5'-AMP + H2O = 1-(5-phospho-beta-D-ribosyl)-5-[(5-phospho-beta-D-ribosylamino)methylideneamino]imidazole-4-carboxamide [RHEA:20049]
Step 4 of 9: 1-(5-phosphoribosyl)-5-[(5-phosphoribosylamino)methylideneamino]imidazole-4-carboxamide isomerase (EC 5.3.1.16). Genes: hisA (Mhar_0351, G7WM73)
  1-(5-phospho-beta-D-ribosyl)-5-[(5-phospho-beta-D-ribosylamino)methylideneamino]imidazole-4-carboxamide = 5-[(5-phospho-1-deoxy-D-ribulos-1-ylimino)methylamino]-1-(5-phospho-beta-D-ribosyl)imidazole-4-carboxamide [RHEA:15469]
Step 5 of 9: imidazole glycerol-phosphate synthase (EC 4.3.2.10). Genes: hisF (Mhar_1937, G7WQA1), hisF (Mhar_2295, G7WQL3)
  5-[(5-phospho-1-deoxy-D-ribulos-1-ylimino)methylamino]-1-(5-phospho-beta-D-ribosyl)imidazole-4-carboxamide + L-glutamine = D-erythro-1-(imidazol-4-yl)glycerol 3-phosphate + 5-amino-1-(5-phospho-beta-D-ribosyl)imidazole-4-carboxamide + L-glutamate + H(+) [RHEA:24793]
Step 5 of 9: imidazole glycerol-phosphate synthase (EC 4.3.2.10); glutaminase (EC 3.5.1.2). Genes: hisH (Mhar_1938, G7WQA2)
  5-[(5-phospho-1-deoxy-D-ribulos-1-ylimino)methylamino]-1-(5-phospho-beta-D-ribosyl)imidazole-4-carboxamide + L-glutamine = D-erythro-1-(imidazol-4-yl)glycerol 3-phosphate + 5-amino-1-(5-phospho-beta-D-ribosyl)imidazole-4-carboxamide + L-glutamate + H(+) [RHEA:24793]
  L-glutamine + H2O = L-glutamate + NH4(+) [RHEA:15889]
Step 6 of 9: imidazoleglycerol-phosphate dehydratase (EC 4.2.1.19). Genes: hisB (Mhar_0350, G7WM72)
  D-erythro-1-(imidazol-4-yl)glycerol 3-phosphate = 3-(imidazol-4-yl)-2-oxopropyl phosphate + H2O [RHEA:11040]
Step 7 of 9: histidinol-phosphate transaminase (EC 2.6.1.9). Genes: hisC (Mhar_0171, G7WL08)
  L-histidinol phosphate + 2-oxoglutarate = 3-(imidazol-4-yl)-2-oxopropyl phosphate + L-glutamate [RHEA:23744]
Step 9 of 9: histidinol dehydrogenase (EC 1.1.1.23). Genes: hisD (Mhar_1486, G7WP09)
  L-histidinol + 2 NAD(+) + H2O = L-histidine + 2 NADH + 3 H(+) [RHEA:20641]

Pathway: L-histidine biosynthesis (amino-acid biosynthesis) in Methanothrix harundinacea 6Ac.
